EMBL GEMs Enterococcus columbae DSM 7374 ATCC 51263: Inorganic Ion Transport and Metabolism
Organism: Enterococcus columbae DSM 7374 ATCC 51263
26 reactions and 10 genes.
The model file names no subsystems; reactions are grouped by the subsystem or pathway that their identifiers have in BiGG, VMH, KEGG or MetaCyc, so a group may be only a fragment of its pathway.

1. Arsenate reductase (ASR), EC 1.20.4.1
   Arsenate + 2 Reduced glutathione -> Arsenite + Oxidized glutathione + H2O  (cytosol)
   Genes: WP_016183483.1

2. Chloride transport out via proton antiport (2:1) (periplasm) (CLt3_2pp)
   H+ [cytosol] + 2 Chloride [periplasm] -> 2 Chloride [cytosol] + H+ [periplasm]
   Genes: WP_016183492.1

3. Cobalt (Co+2) ABC transporter (periplasm) (COBALT2abcpp)
   ATP [cytosol] + Co2+ [cytosol] + H2O [cytosol] -> ADP [cytosol] + H+ [cytosol] + Phosphate [cytosol] + Co2+ [periplasm]
   Genes: WP_016182846.1

4. Cobalt (Co+2) transport out via proton antiport (periplasm) (COBALT2t3pp)
   Co2+ [cytosol] + H+ [periplasm] -> H+ [cytosol] + Co2+ [periplasm]
   Genes: WP_016182727.1

5. Copper transport in via permease (no H+) (CU2tpp)
   Cu2+ [periplasm] -> Cu2+ [cytosol]

6. Iron (III) transport via ABC system (periplasm to cytoplasm) (FE3abcpp), EC 3.6.3.30
   ATP [cytosol] + H2O [cytosol] + Fe3+ [periplasm] -> ADP [cytosol] + Fe3+ [cytosol] + H+ [cytosol] + Phosphate [cytosol]

7. Fe-enterobactin transport via ABC system (periplasm) (FEENTERabcpp), EC 3.6.3.34
   ATP [cytosol] + H2O [cytosol] + Fe-enterobactin [periplasm] -> ADP [cytosol] + Fe-enterobactin [cytosol] + H+ [cytosol] + Phosphate [cytosol]

8. Fe-enterobactin reduction (Fe(III)-unloading) (FEENTERR1)
   FADH2 + 2 Fe-enterobactin -> 2 Enterochelin + FAD + 2 Fe2+ + 2 H+  (cytosol)

9. Iron (Fe+2) transport out via proton antiport (periplasm) (FE2t3pp)
   Fe2+ [cytosol] + H+ [periplasm] -> H+ [cytosol] + Fe2+ [periplasm]
   Genes: WP_016182727.1

10. Iron (II) transport via ABC system (periplasm) (FE2abcpp)
   ATP [cytosol] + H2O [cytosol] + Fe2+ [periplasm] -> ADP [cytosol] + Fe2+ [cytosol] + H+ [cytosol] + Phosphate [cytosol]
   Genes: WP_016182682.1

11. Enterochelin transport (secretion periplasm) (FEENTERtex)
   Enterochelin [periplasm] + H+ [periplasm] -> H+ [cytosol] + Enterochelin [extracellular space]

12. Magnesium (Mg+2) ABC transporter (ubtake, periplasm) (MG2uabcpp), EC 3.6.3.2
   ATP [cytosol] + H2O [cytosol] + Magnesium [periplasm] -> ADP [cytosol] + H+ [cytosol] + Magnesium [cytosol] + Phosphate [cytosol]
   Genes: WP_016183766.1

13. Manganese (Mn+2) transport out via proton antiport (periplasm) (MN2t3pp)
   Mn2+ [cytosol] + H+ [periplasm] -> H+ [cytosol] + Mn2+ [periplasm]
   Genes: WP_016182727.1

14. Sodium transport out via proton antiport (cytoplasm to periplasm) (NAt3pp)
   Sodium [cytosol] + H+ [periplasm] -> H+ [cytosol] + Sodium [periplasm]
   Genes: WP_016183161.1

15. Ammonia reversible transport (periplasm) (NH4tpp)
   Ammonium [periplasm] <-> Ammonium [cytosol]
   Genes: WP_016183355.1 (can also be spontaneous)

16. Nickle (Ni+2) transport out via proton antiport (periplasm) (NI2t3pp)
   Nickel [cytosol] + H+ [periplasm] -> H+ [cytosol] + Nickel [periplasm]
   Genes: WP_016182727.1

17. Phosphate reversible transport via symport (periplasm) (PIt2rpp)
   H+ [periplasm] + Phosphate [periplasm] <-> H+ [cytosol] + Phosphate [cytosol]
   Genes: WP_016182824.1

18. Salmochelin S4 Fe III transport via ABC system periplasm (SALCHS4FEabcpp)
   ATP [cytosol] + H2O [cytosol] + Salmochelin-S4-Fe-III [periplasm] -> ADP [cytosol] + H+ [cytosol] + Phosphate [cytosol] + Salmochelin-S4-Fe-III [cytosol]

19. Salmochelin S4 Fe III reduction Fe III unloading (SALCHS4FER1)
   FADH2 + 2 Salmochelin-S4-Fe-III -> FAD + 2 Fe2+ + 2 H+ + 2 Salmochelin-S4  (cytosol)

20. Salmochelin S4 transport secretion periplasm (SALCHS4tex)
   H+ [periplasm] + Salmochelin-S4 [periplasm] -> H+ [cytosol] + Salmochelin-S4 [extracellular space]

21. Sulfate transport via ABC system (periplasm) (SULabcpp), EC 3.6.3.25
   ATP [cytosol] + H2O [cytosol] + Sulfate [periplasm] -> ADP [cytosol] + H+ [cytosol] + Phosphate [cytosol] + Sulfate [cytosol]

22. Zinc (Zn+2) transport out via proton antiport (periplasm) (ZN2t3pp)
   Zinc [cytosol] + H+ [periplasm] -> H+ [cytosol] + Zinc [periplasm]
   Genes: WP_016182727.1

23. Cadmium (Cd+2) transport out via proton antiport (periplasm) (CD2t3pp)
   Cadmium [cytosol] + H+ [periplasm] -> H+ [cytosol] + Cadmium [periplasm]
   Genes: WP_016182727.1

24. Cadmium (+2) transport in via permease (no H+) (CD2tpp)
   Cadmium [periplasm] -> Cadmium [cytosol]

25. Potassium transport in via proton symport (periplasm) (Kt2pp)
   H+ [periplasm] + Potassium [periplasm] -> H+ [cytosol] + Potassium [cytosol]
   Genes: WP_016184034.1

26. Potassium transport out via proton antiport (periplasm) (Kt3pp)
   Potassium [cytosol] + H+ [periplasm] -> H+ [cytosol] + Potassium [periplasm]
   Genes: WP_016183161.1

Genes: WP_016183483.1, WP_016182727.1, WP_016183492.1, WP_016182846.1, WP_016182682.1, WP_016184034.1, WP_016183161.1, WP_016183766.1, WP_016183355.1, WP_016182824.1